Organism: Ditibartonella apihabitans. Proteins placed by automatic annotation (unreviewed entries).

Sub-pathway: isopentenyl diphosphate from 1-deoxy-D-xylulose 5-phosphate
Step 3 of 6: 4-(cytidine 5'-diphospho)-2-C-methyl-D-erythritol kinase (EC 2.7.1.148). Genes: ispE (BBC0178_006840, A0A1U9M9K4)
  4-CDP-2-C-methyl-D-erythritol + ATP = 4-CDP-2-C-methyl-D-erythritol 2-phosphate + ADP + H(+) [RHEA:18437]
Step 4 of 6: 2-C-methyl-D-erythritol 2,4-cyclodiphosphate synthase (EC 4.6.1.12); 2-C-methyl-D-erythritol 4-phosphate cytidylyltransferase (EC 2.7.7.60). Genes: ispDF (BBC0178_009270, A0A1U9MAU8)
  4-CDP-2-C-methyl-D-erythritol 2-phosphate = 2-C-methyl-D-erythritol 2,4-cyclic diphosphate + CMP [RHEA:23864]
  2-C-methyl-D-erythritol 4-phosphate + CTP + H(+) = 4-CDP-2-C-methyl-D-erythritol + diphosphate [RHEA:13429]
Step 5 of 6: (E)-4-hydroxy-3-methylbut-2-enyl-diphosphate synthase (flavodoxin) (EC 1.17.7.3). Genes: ispG (BBC0178_021470, A0A1U9ME46)
  (2E)-4-hydroxy-3-methylbut-2-enyl diphosphate + oxidized [flavodoxin] + H2O + 2 H(+) = 2-C-methyl-D-erythritol 2,4-cyclic diphosphate + reduced [flavodoxin] [RHEA:43604]
Step 6 of 6: 4-hydroxy-3-methylbut-2-enyl diphosphate reductase (EC 1.17.7.4). Genes: ispH (BBC0178_007150, A0A1U9M9U3)
  isopentenyl diphosphate + 2 oxidized [2Fe-2S]-[ferredoxin] + H2O = (2E)-4-hydroxy-3-methylbut-2-enyl diphosphate + 2 reduced [2Fe-2S]-[ferredoxin] + 2 H(+) [RHEA:24488]
  dimethylallyl diphosphate + 2 oxidized [2Fe-2S]-[ferredoxin] + H2O = (2E)-4-hydroxy-3-methylbut-2-enyl diphosphate + 2 reduced [2Fe-2S]-[ferredoxin] + 2 H(+) [RHEA:24825]

Pathway: isopentenyl diphosphate biosynthesis via DXP pathway (isoprenoid biosynthesis) in Ditibartonella apihabitans.
